MapMan bin: Redox homeostasis > ascorbate-based redox regulation > ascorbate metabolism > L-gulose and D-gluconorate biosynthesis pathways
Species: Lonicera japonica
Database: MapMan bin assignment (PLAZA 5.0)
Identifier: 10.5.6.2
Parent bin: Redox homeostasis > ascorbate-based redox regulation > ascorbate metabolism
Child terms with annotated genes: Redox homeostasis > ascorbate-based redox regulation > ascorbate metabolism > L-gulose and D-gluconorate biosynthesis pathways > L-gulono-1,4-lactone oxidase (GULLO) (2)

Redox homeostasis > ascorbate-based redox regulation > ascorbate metabolism > L-gulose and D-gluconorate biosynthesis pathways > L-gulono-1,4-lactone oxidase (GULLO) (2):
- Lj7C494G1
- Lj8A589T30
